Molybdopterin biosynthesis in Corynebacterium pilosum

Class: Cofactor biosynthesis. Proteins placed by automatic annotation (unreviewed entries).

Member: molybdopterin molybdotransferase (EC 2.10.1.1). Genes: moeA_1 (NCTC11862_01169, A0A376CM31), moeA_2 (NCTC11862_01788, A0A376CNX5), moeA_3 (NCTC11862_02028, A0A376CRF4)
  adenylyl-molybdopterin + molybdate = Mo-molybdopterin + AMP + H(+) [RHEA:35047]
Member: GTP 3',8-cyclase (EC 4.1.99.22). Genes: moaA (NCTC11862_02029, A0A376CQ50)
  GTP + AH2 + S-adenosyl-L-methionine = (8S)-3',8-cyclo-7,8-dihydroguanosine 5'-triphosphate + 5'-deoxyadenosine + L-methionine + A + H(+) [RHEA:49576]
Member: cyclic pyranopterin monophosphate synthase (EC 4.6.1.17). Genes: moaC (NCTC11862_02027, A0A376CPT0)
  (8S)-3',8-cyclo-7,8-dihydroguanosine 5'-triphosphate = cyclic pyranopterin phosphate + diphosphate [RHEA:49580]
